# Secondary metabolism > terpenoids > methylerythritol phosphate (MEP) pathway > 1-deoxy-D-xylulose 5-phosphate synthase (DXS)

Organism: Triticum turgidum
Source: MapMan bin assignment (PLAZA 5.0)

Genes assigned to this bin (5):
TRITD1Av1G162670 TRITD1Bv1G148780 TRITD1Bv1G207880 TRITD2Av1G294880 TRITD2Bv1G264320

Identifier: 9.1.2.2
Parent bin: Secondary metabolism > terpenoids > methylerythritol phosphate (MEP) pathway
